A KEGG organism pathway
Organism: Ischnura elegans (blue-tailed damselfly) (Eukaryotes > Animals > Insects > other Insecta)
Derived from the reference map by orthology, which does not show that the pathway is active here.

## Reactions
- D-Aspartate => Oxaloacetate. D-Aspartate + H2O + Oxygen <=> Oxaloacetate + Ammonia + Hydrogen peroxide (R00359, EC 1.4.3.1). Catalysed by D-aspartate oxidase: Daao1 (124163471).
- D-Glutamine => D-Glutamate. D-Glutamine + H2O <=> D-Glutamate + Ammonia (R01579, EC 3.5.1.2). Catalysed by glutaminase: 124154641, 124154642.

The pathway described above: D-Amino acid metabolism - Ischnura elegans (blue-tailed damselfly)
KEGG pathway iel00470
Class: Metabolism > Metabolism of other amino acids
